Glycerol degradation via glycerol kinase pathway in [Clostridium] fimetarium

Class: Polyol metabolism. Proteins placed by automatic annotation (unreviewed entries).

Sub-pathway: sn-glycerol 3-phosphate from glycerol
Step 1 of 1: glycerol kinase (EC 2.7.1.30). Genes: glpK (SAMN05421659_12414, A0A1I0RUG5)
  glycerol + ATP = sn-glycerol 3-phosphate + ADP + H(+) [RHEA:21644]
